L-valine biosynthesis in Bifidobacterium merycicum

Class: Amino-acid biosynthesis. Proteins placed by automatic annotation (unreviewed entries).

Sub-pathway: L-valine from pyruvate
Step 1 of 4: acetolactate synthase (EC 2.2.1.6). Genes: BMERY_1762 (A0A087BF72), BMERY_1763 (A0A087BF73)
  2 pyruvate + H(+) = (2S)-2-acetolactate + CO2 [RHEA:25249]
Step 2 of 4: ketol-acid reductoisomerase (NADP(+)) (EC 1.1.1.86); ketol-acid reductoisomerase [NAD(P)(+)] (EC 1.1.1.383). Genes: ilvC (BMERY_1432, A0A087BGB8), ilvC (BMERY_1433, A0A087BGB9)
  (2R)-2,3-dihydroxy-3-methylbutanoate + NADP(+) = (2S)-2-acetolactate + NADPH + H(+) [RHEA:22068]
  (2R,3R)-2,3-dihydroxy-3-methylpentanoate + NADP(+) = (S)-2-ethyl-2-hydroxy-3-oxobutanoate + NADPH + H(+) [RHEA:13493]
Step 3 of 4: dihydroxy-acid dehydratase (EC 4.2.1.9). Genes: ilvD (BMERY_1607, A0A087BK98)
  (2R)-2,3-dihydroxy-3-methylbutanoate = 3-methyl-2-oxobutanoate + H2O [RHEA:24809]
  (2R,3R)-2,3-dihydroxy-3-methylpentanoate = (S)-3-methyl-2-oxopentanoate + H2O [RHEA:27694]
Step 4 of 4: branched-chain-amino-acid transaminase (EC 2.6.1.42). Genes: BMERY_0347 (A0A087BIP6)
  L-valine + 2-oxoglutarate = 3-methyl-2-oxobutanoate + L-glutamate [RHEA:24813]
  L-leucine + 2-oxoglutarate = 4-methyl-2-oxopentanoate + L-glutamate [RHEA:18321]
  L-isoleucine + 2-oxoglutarate = (S)-3-methyl-2-oxopentanoate + L-glutamate [RHEA:24801]
